Organism: Helicobacter heilmannii. Proteins placed by automatic annotation (unreviewed entries).

Other members. Genes: HHE01_08250 (A0A0K2XY56)

Pathway: L-methionine biosynthesis via salvage pathway (amino-acid biosynthesis) in Helicobacter heilmannii.
